A KEGG organism pathway
Organism: Pseudonocardia alni (Prokaryotes > Bacteria > Actinomycetota > Pseudonocardia)
Genes are placed on KEGG's reference pathway by orthology. The organism may not use every step.
Only part of this genome's gene assignments is listed here.

[Genes]
  PaSha_02935: polyribonucleotide nucleotidyltransferase [K00962; EC 2.7.7.8]
  ruvC (PaSha_22225): crossover junction endodeoxyribonuclease RuvC [K01159; EC 3.1.21.10]
  dnaB (PaSha_10945): replicative DNA helicase [K02314; EC 5.6.2.3]
  PaSha_01865: DNA primase [K02316; EC 2.7.7.101]
  polA (PaSha_22205): DNA polymerase I [K02335; EC 2.7.7.7]
  dnaE (PaSha_00605): DNA polymerase III subunit alpha [K02337; EC 2.7.7.7]
  dnaN (PaSha_10710): DNA polymerase III subunit beta [K02338; EC 2.7.7.7]
  ruvA (PaSha_22230): Holliday junction branch migration protein RuvA [K03550]
  ruvB (PaSha_22235): holliday junction DNA helicase RuvB [K03551; EC 5.6.2.4]
  recA (PaSha_02670): recombination protein RecA [K03553]
  recC (PaSha_21410): exodeoxyribonuclease V gamma subunit [K03583; EC 3.1.11.5]
  recF (PaSha_10700): DNA replication and repair protein RecF [K03629]
  recN (PaSha_25680): DNA repair protein RecN (Recombination protein N) [K03631]
  PaSha_02365: ATP-dependent DNA helicase RecQ [K03654; EC 5.6.2.4]
  recQ (PaSha_24070): (GenBank) DNA helicase RecQ [K03654; EC 5.6.2.4]

This pathway is Homologous recombination - Pseudonocardia alni.
KEGG pathway palq03440
Class: Genetic Information Processing > Replication and repair
